Organism: Mangrovicoccus algicola. Proteins placed by automatic annotation (unreviewed entries).

Sub-pathway: D-fructose 6-phosphate from N-acetylneuraminate
Step 5 of 5: glucosamine-6-phosphate deaminase (EC 3.5.99.6). Genes: nagB (ICN82_15645, A0A8J6YZL5)
  alpha-D-glucosamine 6-phosphate + H2O = beta-D-fructose 6-phosphate + NH4(+) [RHEA:12172]

Pathway: N-acetylneuraminate degradation (amino-sugar metabolism) in Mangrovicoccus algicola.
